D-alanine biosynthesis in Clostridium tagluense

Class: Amino-acid biosynthesis. Proteins placed by automatic annotation (unreviewed entries).

Sub-pathway: D-alanine from L-alanine
Step 1 of 1: alanine racemase (EC 5.1.1.1). Genes: alr1 (Ctaglu_41310, A0A401USS0)
  L-alanine = D-alanine [RHEA:20249]
